# Cell cycle organisation > DNA replication > telomere replication > telomere integrity maintenance complex > component CTC1

Organism: Phyllostachys edulis
Source: MapMan bin assignment (PLAZA 5.0)

Genes assigned to this bin (1):
- PH02Gene23980

Identifier: 13.2.5.2.3
Parent bin: Cell cycle organisation > DNA replication > telomere replication > telomere integrity maintenance complex
